Archaella in Cryobacterium arcticum PAMC 27867

Genome GCF_001679725.1 (Actinomycetota); 1 of 14 orthologous groups present.

- AbfR1, Transcriptional regulator of archaellar biosynthesis/biofilm formation AfbR (COG3355): PA27867_RS19900 (WP_066600732.1, 389 aa)
Not found in this genome: ArlA (COG1681), ArlJ (COG1955), ArlH (COG2874), ArlD (COG3351), ArlC (COG3352), ArlF (COG3353), ArlG (COG3354), ArnR (COG4742), ArlK (COG6082), ArlX (COG6090), CheF (COG2469), EarA (COG3373), TbsP (COG6084)
